# Protein homeostasis > ubiquitin-proteasome system > membrane-associated protein degradation > ER-associated protein degradation (ERAD) > HRD1 E3 ubiquitin ligase complex > associated plant-specific component EBS7

Organism: Trifolium pratense
Source: MapMan bin assignment (PLAZA 5.0)

Genes assigned to this bin (1):
- TPR.G7936

Identifier: 19.2.4.2.1.5
Parent bin: Protein homeostasis > ubiquitin-proteasome system > membrane-associated protein degradation > ER-associated protein degradation (ERAD) > HRD1 E3 ubiquitin ligase complex
